Arginine and proline metabolism in Methanobrevibacter sp. AbM4
Subsystem of KBase model GCF_000404165.1, a genome-scale metabolic model of Methanobrevibacter sp. AbM4. It holds 12 reactions and 7 genes.
The model file names no subsystems; reactions are grouped by the subsystem or pathway that their identifiers have in BiGG, VMH, KEGG or MetaCyc, so a group may be only a fragment of its pathway.

reaction | equation | compartment | EC | gene rule | PMID
rxn02374_c0: L-glutamate 5-semialdehyde dehydratase (spontaneous) | L-Glutamate5-semialdehyde -> H2O + H+ + 1-Pyrroline-5-carboxylate | cytosol | - | - | -
rxn01637_c0: N2-Acetyl-L-ornithine:2-oxoglutarate aminotransferase | 2-Oxoglutarate + N-Acetylornithine <-> L-Glutamate + 2-Acetamido-5-oxopentanoate | cytosol | 2.6.1.11 | ABM4_RS08295 | -
rxn00192_c0: Acetyl-CoA:L-glutamate N-acetyltransferase | Acetyl-CoA + L-Glutamate -> CoA + H+ + N-Acetyl-L-glutamate | cytosol | 2.3.1.1 | argJ [ABM4_RS05035] | -
rxn01636_c0: N2-Acetyl-L-ornithine:L-glutamate N-acetyltransferase | L-Glutamate + N-Acetylornithine <-> Ornithine + N-Acetyl-L-glutamate | cytosol | 2.3.1.35 | argJ [ABM4_RS05035] | -
rxn01019_c0: Carbamoyl-phosphate:L-ornithine carbamoyltransferase | Ornithine + Carbamoylphosphate -> Phosphate + H+ + Citrulline | cytosol | 2.1.3.3 | argF [ABM4_RS00280] | -
rxn00470_c0: L-ornithine carboxy-lyase (putrescine-forming) | Ornithine + H+ -> CO2 + Putrescine | cytosol | 4.1.1.17 | - | -
rxn00471_c0: L-ornithine ammonia-lyase (cyclizing; L-proline-forming) | Ornithine -> NH3 + L-Proline | cytosol | 4.3.1.12 | - | -
rxn01917_c0: ATP:N-acetyl-L-glutamate 5-phosphotransferase | ATP + N-Acetyl-L-glutamate <-> ADP + n-acetylglutamyl-phosphate | cytosol | 2.7.2.8 | argB [ABM4_RS04995] | -
rxn02465_c0: N-acetyl-L-glutamate-5-semialdehyde:NADP+ 5-oxidoreductase (phosphrylating) | NADPH + H+ + n-acetylglutamyl-phosphate -> NADP + Phosphate + 2-Acetamido-5-oxopentanoate | cytosol | 1.2.1.38 | argC [ABM4_RS02480] | -
rxn00858_c0: Agmatine amidinohydrolase | H2O + Agmatine -> Urea + Putrescine | cytosol | 3.5.3.11 | speB [ABM4_RS02315] | -
rxn01459_c0: 4-Aminobutyraldehyde:NAD+ oxidoreductase | H2O + NADP + 4-Aminobutanal -> NADPH + 2 H+ + GABA | cytosol | 1.2.1.3 | ABM4_RS04370 | -
rxn01851_c0: 4-aminobutanal:NAD+ 1-oxidoreductase | H2O + NAD + 4-Aminobutanal -> NADH + 2 H+ + GABA | cytosol | 1.2.1.-, 1.2.1.19, 1.2.1.3 | ABM4_RS04370 | -